Citric Acid Cycle in Halobacterium hubeiense
Subsystem of KBase model GCF_001488575.1, a genome-scale metabolic model of Halobacterium hubeiense. It holds 3 reactions and 4 genes.
The model file names no subsystems; reactions are grouped by the subsystem or pathway that their identifiers have in BiGG, VMH, KEGG or MetaCyc, so a group may be only a fragment of its pathway.

- Fumarate + 2-Demethylmenaquinol 8 <=> Succinate + 2-Demethylmenaquinone 8 in the cytosol. fumarate reductase (EC 1.3.99.1), encoded by HHUB_RS07045 or HHUB_RS07035 or (HHUB_RS07040 and HHUB_RS07045).
- Fumarate + Menaquinol 8 <=> Succinate + Menaquinone 8 in the cytosol. fumarate reductase (EC 1.3.99.1), encoded by HHUB_RS07045 or HHUB_RS07035 or (HHUB_RS07040 and HHUB_RS07045).
- L-Malate + Menaquinone 8 => Oxaloacetate + Menaquinol 8 in the cytosol. Malate dehydrogenase (menaquinone 8 as acceptor) (EC 1.1.99.16), encoded by HHUB_RS10020.

Genes: HHUB_RS07045, HHUB_RS07035, HHUB_RS07040, HHUB_RS10020